Organism: Oryza glaberrima. Proteins placed by automatic annotation (unreviewed entries).

Member: ribonucleoside-diphosphate reductase (EC 1.17.4.1). Genes: LOC127761118 (I1P5A7), LOC127777659 (I1PZW3)
  a 2'-deoxyribonucleoside 5'-diphosphate + [thioredoxin]-disulfide + H2O = a ribonucleoside 5'-diphosphate + [thioredoxin]-dithiol [RHEA:23252]

Pathway: DNA replication (genetic information processing) in Oryza glaberrima.
